One subsystem of EMBL GEMs Lutimaribacter saemankumensis DSM 28010, a genome-scale metabolic model of Lutimaribacter saemankumensis DSM 28010: 9 reactions and 8 genes.
The model file names no subsystems; reactions are grouped by the subsystem or pathway that their identifiers have in BiGG, VMH, KEGG or MetaCyc, so a group may be only a fragment of its pathway.

1. Oxoglutarate dehydrogenase (dihydrolipoamide S-succinyltransferase), EC 2.3.1.61
   Coenzyme A + S Succinyldihydrolipoamide => Succinyl-CoA + Dihydrolipoamide  (cytosol)
   Genes: WP_090027382.1

2. Succinyl-CoA synthetase (ADP-forming), EC 6.2.1.5
   ATP + Coenzyme A + Succinate <=> ADP + Phosphate + Succinyl-CoA  (cytosol)
   Genes: WP_090027375.1 and WP_090027377.1

3. Fumarase, EC 4.2.1.2
   Fumarate + H2O <=> L-Malate  (cytosol)
   Genes: WP_090025780.1

4. Malate dehydrogenase, EC 1.1.1.37
   L-Malate + Nicotinamide adenine dinucleotide <=> H+ + Nicotinamide adenine dinucleotide - reduced + Oxaloacetate  (cytosol)
   Genes: WP_090027373.1

5. Citrate synthase, EC 2.3.3.3
   Acetyl-CoA + H2O + Oxaloacetate => Citrate + Coenzyme A + H+  (cytosol)
   Genes: WP_090025674.1

6. Aconitase, EC 4.2.1.3
   Citrate <=> Isocitrate  (cytosol)
   Genes: WP_090027046.1

7. Aconitase (half-reaction B, Isocitrate hydro-lyase), EC 4.2.1.3
   Cis-Aconitate + H2O <=> Isocitrate  (cytosol)
   Genes: WP_090027046.1

8. Isocitrate dehydrogenase (NADP), EC 1.1.1.42
   Isocitrate + Nicotinamide adenine dinucleotide phosphate <=> 2-Oxoglutarate + CO2 + Nicotinamide adenine dinucleotide phosphate - reduced  (cytosol)
   Genes: WP_090027963.1

9. Aconitase (half-reaction A, Citrate hydro-lyase), EC 4.2.1.3
   Citrate <=> Cis-Aconitate + H2O  (cytosol)
   Genes: WP_090027046.1

Subsystem: Citric Acid Cycle